One subsystem of 16bestgem Dictyota dichotoma MALE, a genome-scale metabolic model of Dictyota dichotoma: 4 reactions and 60 genes.

1. ubiquinol-cytochrome-c reductase
   a ubiquinol [cytosol] + 2 an oxidized c-type cytochrome [extracellular] -> 2 H+ [extracellular] + a ubiquinone [cytosol] + 2 a reduced c-type cytochrome [extracellular]
   Genes: (D_dichotoma_M_contig2075_6688_1 and D_dichotoma_M_contig4120_13477_1) or (D_dichotoma_M_contig195_6013_1) or (D_dichotoma_M_contig844_19252_1) or (D_dichotoma_M_contig219_7271_1 and D_dichotoma_M_contig219_7272_1) or (D_dichotoma_M_contig32_11041_1) or (D_dichotoma_M_contig2144_7074_1) or (D_dichotoma_M_contig1137_1148_1)

2. CYTOCHROME-C-OXIDASE-RXN
   8 H+ [cytosol] + dioxygen [cytosol] + 4 a reduced c-type cytochrome [extracellular] -> 4 H+ [extracellular] + 2 H2O [cytosol] + 4 an oxidized c-type cytochrome [extracellular]
   Genes: (D_dichotoma_M_contig5_15272_1) or (D_dichotoma_M_contig4120_13479_1) or (D_dichotoma_M_contig4120_13466_1 and D_dichotoma_M_contig4120_13482_1) or (D_dichotoma_M_contig4120_13466_1) or (D_dichotoma_M_contig1588_4074_1) or (D_dichotoma_M_contig4120_13479_1 and D_dichotoma_M_contig1588_4074_1)

3. NADH dehydrogenase (ubiquinone-8 )
   NADH [cytosol] + a ubiquinone [cytosol] + 5 H+ [cytosol] <-> 4 H+ [extracellular] + NAD+ [cytosol] + a ubiquinol [cytosol]
   Genes: (D_dichotoma_M_contig2148_7100_1) or (D_dichotoma_M_contig69_17773_1) or (D_dichotoma_M_contig179_5203_1 and D_dichotoma_M_contig106_556_1) or (D_dichotoma_M_contig1588_4071_1 and D_dichotoma_M_contig4120_13480_1) or (D_dichotoma_M_contig353_11957_1) or (D_dichotoma_M_contig1665_4590_1) or (D_dichotoma_M_contig311_10771_1) or (D_dichotoma_M_contig3333_11442_1) or (D_dichotoma_M_contig1310_2406_1) or (D_dichotoma_M_contig2754_9496_1) or (D_dichotoma_M_contig1595_4122_1) or (D_dichotoma_M_contig1490_3518_1) or (D_dichotoma_M_contig43_13878_1) or (D_dichotoma_M_contig519_15640_1) or (D_dichotoma_M_contig268_9243_1) or (D_dichotoma_M_contig1543_3831_1) or (D_dichotoma_M_contig497_15201_1) or (D_dichotoma_M_contig223_7454_1) or (D_dichotoma_M_contig179_5203_1) or (D_dichotoma_M_contig262_9034_1) or (D_dichotoma_M_contig1748_5020_1) or (D_dichotoma_M_contig3858_12774_1) or (D_dichotoma_M_contig4120_13473_1) or (D_dichotoma_M_contig3858_12769_1) or (D_dichotoma_M_contig4120_13474_1) or (D_dichotoma_M_contig66_17530_1 and D_dichotoma_M_contig4120_13478_1) or (D_dichotoma_M_contig4120_13476_1 and D_dichotoma_M_contig3858_12770_1) or (D_dichotoma_M_contig4120_13486_1) or (D_dichotoma_M_contig479_14844_1) or (D_dichotoma_M_contig4120_13475_1) or (D_dichotoma_M_contig2668_9192_1) or (D_dichotoma_M_contig3858_12769_1 and D_dichotoma_M_contig4120_13475_1) or (D_dichotoma_M_contig108_691_1) or (D_dichotoma_M_contig106_556_1) or (D_dichotoma_M_contig4120_13476_1) or (D_dichotoma_M_contig1588_4071_1) or (D_dichotoma_M_contig890_19668_1) or (D_dichotoma_M_contig53_15822_1) or (D_dichotoma_M_contig835_19161_1) or (D_dichotoma_M_contig14_2976_1) or (D_dichotoma_M_contig3858_12775_1)

4. succinate dehydrogenase (ubiquinone)
   a ubiquinone + succinate -> a ubiquinol + fumarate  (cytosol)
   Genes: (D_dichotoma_M_contig103_336_1) or (D_dichotoma_M_contig138_2808_1) or (D_dichotoma_M_contig162_4343_1) or (D_dichotoma_M_contig353_11946_1) or (D_dichotoma_M_contig997_20567_1 and D_dichotoma_M_contig2319_7858_1)

Subsystem: aerobic respiration I (cytochrome c)